UDP-4-deoxy-4-formamido-beta-L-arabinose biosynthesis in Pseudomonas agarici

Class: Nucleotide-sugar biosynthesis. Proteins placed by automatic annotation (unreviewed entries).

Sub-pathway: UDP-4-deoxy-4-formamido-beta-L-arabinose from UDP-alpha-D-glucuronate
Step 1 of 3: UDP-4-amino-4-deoxy-L-arabinose formyltransferase (EC 2.1.2.13); UDP-glucuronic acid oxidase (UDP-4-keto-hexauronic acid decarboxylating) (EC 1.1.1.305). Genes: arnA (AWM79_05910, A0A0X1SYF9)
  UDP-4-amino-4-deoxy-beta-L-arabinose + (6R)-10-formyltetrahydrofolate = UDP-4-deoxy-4-formamido-beta-L-arabinose + (6S)-5,6,7,8-tetrahydrofolate + H(+) [RHEA:24706]
  UDP-alpha-D-glucuronate + NAD(+) = UDP-beta-L-threo-pentopyranos-4-ulose + CO2 + NADH [RHEA:24702]
